Organism: Baekduia soli. Proteins placed by automatic annotation (unreviewed entries).

Member: tRNA-guanosine(34) preQ1 transglycosylase (EC 2.4.2.29). Genes: tgt (FSW04_10070, A0A5B8U4L0)
  7-aminomethyl-7-carbaguanine + guanosine(34) in tRNA = 7-aminomethyl-7-carbaguanosine(34) in tRNA + guanine [RHEA:24104]

Pathway: tRNA-queuosine biosynthesis (trna modification) in Baekduia soli.
